Organism: Sinocyclocheilus anshuiensis. Proteins placed by automatic annotation (unreviewed entries).

Member: glucosylceramidase (EC 3.2.1.45); galactosylceramidase (EC 3.2.1.46). Genes: dap3 (A0A671MEY1)
  cholesteryl 3-beta-D-glucoside + H2O = cholesterol + D-glucose [RHEA:11956]
  1-(beta-D-galactosyl)-N-dodecanoylsphing-4-enine + cholesterol = cholesteryl 3-beta-D-galactoside + N-dodecanoylsphing-4-enine [RHEA:70255]
  a beta-D-galactosyl-(1<->1')-N-acylsphing-4-enine + cholesterol = cholesteryl 3-beta-D-galactoside + an N-acylsphing-4-enine [RHEA:70235]
  a beta-D-glucosyl-(1<->1')-N-acylsphing-4-enine + H2O = an N-acylsphing-4-enine + D-glucose [RHEA:13269]
  beta-D-glucosyl-N-(9Z-octadecenoyl)-sphing-4E-enine + cholesterol = N-(9Z-octadecenoyl)-sphing-4-enine + cholesteryl 3-beta-D-glucoside [RHEA:58324]
  a beta-D-glucosyl-(1<->1')-N-acylsphing-4-enine + cholesterol = cholesteryl 3-beta-D-glucoside + an N-acylsphing-4-enine [RHEA:58264]
  a beta-D-galactosyl-(1<->1')-N-acylsphing-4-enine + H2O = D-galactose + an N-acylsphing-4-enine [RHEA:14297]
  beta-D-xylosyl-(1<->1')-N-(9Z-octadecenoyl)-sphing-4-enine + cholesterol = cholesteryl 3-beta-D-xyloside + N-(9Z-octadecenoyl)-sphing-4-enine [RHEA:70251]
  beta-D-glucosyl-N-dodecanoylsphing-4-enine + cholesterol = N-dodecanoylsphing-4-enine + cholesteryl 3-beta-D-glucoside [RHEA:70307]
  beta-D-glucosyl-N-octanoylsphing-4E-enine + cholesterol = N-octanoylsphing-4-enine + cholesteryl 3-beta-D-glucoside [RHEA:70303]
  beta-D-glucosyl-(1<->1')-N-(15Z-tetracosenoyl)-sphing-4-enine + cholesterol = N-(15Z-tetracosenoyl)-sphing-4-enine + cholesteryl 3-beta-D-glucoside [RHEA:70315]
  beta-D-glucosyl-(1<->1)-N-octadecanoylsphing-4-enine + cholesterol = cholesteryl 3-beta-D-glucoside + N-octadecanoylsphing-4-enine [RHEA:70311]
  a beta-D-xylosyl-(1<->1')-N-acylsphing-4-enine + cholesterol = cholesteryl 3-beta-D-xyloside + an N-acylsphing-4-enine [RHEA:70239]
Member: glucosylceramidase (EC 3.2.1.45); galactosylceramidase (EC 3.2.1.46). Genes: dap3 (A0A671MII8), LOC107673025 (A0A671PUY6)
  a beta-D-glucosyl-(1<->1')-N-acylsphing-4-enine + H2O = an N-acylsphing-4-enine + D-glucose [RHEA:13269]
  cholesteryl 3-beta-D-glucoside + H2O = cholesterol + D-glucose [RHEA:11956]
  a beta-D-glucosyl-(1<->1')-N-acylsphing-4-enine + cholesterol = cholesteryl 3-beta-D-glucoside + an N-acylsphing-4-enine [RHEA:58264]
  a beta-D-galactosyl-(1<->1')-N-acylsphing-4-enine + H2O = D-galactose + an N-acylsphing-4-enine [RHEA:14297]
  1-(beta-D-galactosyl)-N-dodecanoylsphing-4-enine + cholesterol = cholesteryl 3-beta-D-galactoside + N-dodecanoylsphing-4-enine [RHEA:70255]
  a beta-D-galactosyl-(1<->1')-N-acylsphing-4-enine + cholesterol = cholesteryl 3-beta-D-galactoside + an N-acylsphing-4-enine [RHEA:70235]
  beta-D-glucosyl-N-(9Z-octadecenoyl)-sphing-4E-enine + cholesterol = N-(9Z-octadecenoyl)-sphing-4-enine + cholesteryl 3-beta-D-glucoside [RHEA:58324]
  beta-D-glucosyl-N-dodecanoylsphing-4-enine + cholesterol = N-dodecanoylsphing-4-enine + cholesteryl 3-beta-D-glucoside [RHEA:70307]
  beta-D-glucosyl-N-octanoylsphing-4E-enine + cholesterol = N-octanoylsphing-4-enine + cholesteryl 3-beta-D-glucoside [RHEA:70303]
  beta-D-glucosyl-(1<->1')-N-(15Z-tetracosenoyl)-sphing-4-enine + cholesterol = N-(15Z-tetracosenoyl)-sphing-4-enine + cholesteryl 3-beta-D-glucoside [RHEA:70315]
  beta-D-glucosyl-(1<->1)-N-octadecanoylsphing-4-enine + cholesterol = cholesteryl 3-beta-D-glucoside + N-octadecanoylsphing-4-enine [RHEA:70311]
  a beta-D-xylosyl-(1<->1')-N-acylsphing-4-enine + cholesterol = cholesteryl 3-beta-D-xyloside + an N-acylsphing-4-enine [RHEA:70239]
  beta-D-xylosyl-(1<->1')-N-(9Z-octadecenoyl)-sphing-4-enine + cholesterol = cholesteryl 3-beta-D-xyloside + N-(9Z-octadecenoyl)-sphing-4-enine [RHEA:70251]
Member: glucosylceramidase (EC 3.2.1.45); galactosylceramidase (EC 3.2.1.46). Genes: dap3 (A0A671MBC8)
  a beta-D-glucosyl-(1<->1')-N-acylsphing-4-enine + H2O = an N-acylsphing-4-enine + D-glucose [RHEA:13269]
  a beta-D-galactosyl-(1<->1')-N-acylsphing-4-enine + H2O = D-galactose + an N-acylsphing-4-enine [RHEA:14297]
  cholesteryl 3-beta-D-glucoside + H2O = cholesterol + D-glucose [RHEA:11956]
  1-(beta-D-galactosyl)-N-dodecanoylsphing-4-enine + cholesterol = cholesteryl 3-beta-D-galactoside + N-dodecanoylsphing-4-enine [RHEA:70255]
  a beta-D-glucosyl-(1<->1')-N-acylsphing-4-enine + cholesterol = cholesteryl 3-beta-D-glucoside + an N-acylsphing-4-enine [RHEA:58264]
  a beta-D-galactosyl-(1<->1')-N-acylsphing-4-enine + cholesterol = cholesteryl 3-beta-D-galactoside + an N-acylsphing-4-enine [RHEA:70235]
  beta-D-glucosyl-N-(9Z-octadecenoyl)-sphing-4E-enine + cholesterol = N-(9Z-octadecenoyl)-sphing-4-enine + cholesteryl 3-beta-D-glucoside [RHEA:58324]
  beta-D-glucosyl-N-octanoylsphing-4E-enine + cholesterol = N-octanoylsphing-4-enine + cholesteryl 3-beta-D-glucoside [RHEA:70303]
  beta-D-glucosyl-(1<->1')-N-(15Z-tetracosenoyl)-sphing-4-enine + cholesterol = N-(15Z-tetracosenoyl)-sphing-4-enine + cholesteryl 3-beta-D-glucoside [RHEA:70315]
  beta-D-glucosyl-N-dodecanoylsphing-4-enine + cholesterol = N-dodecanoylsphing-4-enine + cholesteryl 3-beta-D-glucoside [RHEA:70307]
  beta-D-xylosyl-(1<->1')-N-(9Z-octadecenoyl)-sphing-4-enine + cholesterol = cholesteryl 3-beta-D-xyloside + N-(9Z-octadecenoyl)-sphing-4-enine [RHEA:70251]
  beta-D-glucosyl-(1<->1)-N-octadecanoylsphing-4-enine + cholesterol = cholesteryl 3-beta-D-glucoside + N-octadecanoylsphing-4-enine [RHEA:70311]
  a beta-D-xylosyl-(1<->1')-N-acylsphing-4-enine + cholesterol = cholesteryl 3-beta-D-xyloside + an N-acylsphing-4-enine [RHEA:70239]
Member: galactosylceramidase (EC 3.2.1.46); glucosylceramidase (EC 3.2.1.45). Genes: dap3 (A0A671MIA8)
  a beta-D-galactosyl-(1<->1')-N-acylsphing-4-enine + H2O = D-galactose + an N-acylsphing-4-enine [RHEA:14297]
  cholesteryl 3-beta-D-glucoside + H2O = cholesterol + D-glucose [RHEA:11956]
  a beta-D-glucosyl-(1<->1')-N-acylsphing-4-enine + H2O = an N-acylsphing-4-enine + D-glucose [RHEA:13269]
  a beta-D-galactosyl-(1<->1')-N-acylsphing-4-enine + cholesterol = cholesteryl 3-beta-D-galactoside + an N-acylsphing-4-enine [RHEA:70235]
  1-(beta-D-galactosyl)-N-dodecanoylsphing-4-enine + cholesterol = cholesteryl 3-beta-D-galactoside + N-dodecanoylsphing-4-enine [RHEA:70255]
  a beta-D-glucosyl-(1<->1')-N-acylsphing-4-enine + cholesterol = cholesteryl 3-beta-D-glucoside + an N-acylsphing-4-enine [RHEA:58264]
  beta-D-glucosyl-N-(9Z-octadecenoyl)-sphing-4E-enine + cholesterol = N-(9Z-octadecenoyl)-sphing-4-enine + cholesteryl 3-beta-D-glucoside [RHEA:58324]
  beta-D-glucosyl-(1<->1)-N-octadecanoylsphing-4-enine + cholesterol = cholesteryl 3-beta-D-glucoside + N-octadecanoylsphing-4-enine [RHEA:70311]
  a beta-D-xylosyl-(1<->1')-N-acylsphing-4-enine + cholesterol = cholesteryl 3-beta-D-xyloside + an N-acylsphing-4-enine [RHEA:70239]
  beta-D-xylosyl-(1<->1')-N-(9Z-octadecenoyl)-sphing-4-enine + cholesterol = cholesteryl 3-beta-D-xyloside + N-(9Z-octadecenoyl)-sphing-4-enine [RHEA:70251]
  beta-D-glucosyl-N-dodecanoylsphing-4-enine + cholesterol = N-dodecanoylsphing-4-enine + cholesteryl 3-beta-D-glucoside [RHEA:70307]
  beta-D-glucosyl-N-octanoylsphing-4E-enine + cholesterol = N-octanoylsphing-4-enine + cholesteryl 3-beta-D-glucoside [RHEA:70303]
  beta-D-glucosyl-(1<->1')-N-(15Z-tetracosenoyl)-sphing-4-enine + cholesterol = N-(15Z-tetracosenoyl)-sphing-4-enine + cholesteryl 3-beta-D-glucoside [RHEA:70315]
Member. Genes: star2 (A0A671LLU1), LOC107691570 (A0A671MJZ6), LOC107702817 (A0A671RGN1)
  cholesterol(in) = cholesterol(out) [RHEA:39747]
Member: adrenodoxin-NADP(+) reductase (EC 1.18.1.6). Genes: fdxr (A0A671M5N9)
  2 reduced [adrenodoxin] + NADP(+) + H(+) = 2 oxidized [adrenodoxin] + NADPH [RHEA:42312]
Member: galactosylceramidase (EC 3.2.1.46); glucosylceramidase (EC 3.2.1.45). Genes: dap3 (A0A671MBA8)
  beta-D-glucosyl-N-(9Z-octadecenoyl)-sphing-4E-enine + cholesterol = N-(9Z-octadecenoyl)-sphing-4-enine + cholesteryl 3-beta-D-glucoside [RHEA:58324]
  a beta-D-galactosyl-(1<->1')-N-acylsphing-4-enine + cholesterol = cholesteryl 3-beta-D-galactoside + an N-acylsphing-4-enine [RHEA:70235]
  1-(beta-D-galactosyl)-N-dodecanoylsphing-4-enine + cholesterol = cholesteryl 3-beta-D-galactoside + N-dodecanoylsphing-4-enine [RHEA:70255]
  cholesteryl 3-beta-D-glucoside + H2O = cholesterol + D-glucose [RHEA:11956]
  a beta-D-glucosyl-(1<->1')-N-acylsphing-4-enine + cholesterol = cholesteryl 3-beta-D-glucoside + an N-acylsphing-4-enine [RHEA:58264]
  a beta-D-galactosyl-(1<->1')-N-acylsphing-4-enine + H2O = D-galactose + an N-acylsphing-4-enine [RHEA:14297]
  a beta-D-glucosyl-(1<->1')-N-acylsphing-4-enine + H2O = an N-acylsphing-4-enine + D-glucose [RHEA:13269]
  beta-D-xylosyl-(1<->1')-N-(9Z-octadecenoyl)-sphing-4-enine + cholesterol = cholesteryl 3-beta-D-xyloside + N-(9Z-octadecenoyl)-sphing-4-enine [RHEA:70251]
  beta-D-glucosyl-(1<->1)-N-octadecanoylsphing-4-enine + cholesterol = cholesteryl 3-beta-D-glucoside + N-octadecanoylsphing-4-enine [RHEA:70311]
  beta-D-glucosyl-N-octanoylsphing-4E-enine + cholesterol = N-octanoylsphing-4-enine + cholesteryl 3-beta-D-glucoside [RHEA:70303]
  beta-D-glucosyl-(1<->1')-N-(15Z-tetracosenoyl)-sphing-4-enine + cholesterol = N-(15Z-tetracosenoyl)-sphing-4-enine + cholesteryl 3-beta-D-glucoside [RHEA:70315]
  beta-D-glucosyl-N-dodecanoylsphing-4-enine + cholesterol = N-dodecanoylsphing-4-enine + cholesteryl 3-beta-D-glucoside [RHEA:70307]
  a beta-D-xylosyl-(1<->1')-N-acylsphing-4-enine + cholesterol = cholesteryl 3-beta-D-xyloside + an N-acylsphing-4-enine [RHEA:70239]
Member: galactosylceramidase (EC 3.2.1.46); glucosylceramidase (EC 3.2.1.45). Genes: dap3 (A0A671MDI6)
  beta-D-glucosyl-N-(9Z-octadecenoyl)-sphing-4E-enine + cholesterol = N-(9Z-octadecenoyl)-sphing-4-enine + cholesteryl 3-beta-D-glucoside [RHEA:58324]
  1-(beta-D-galactosyl)-N-dodecanoylsphing-4-enine + cholesterol = cholesteryl 3-beta-D-galactoside + N-dodecanoylsphing-4-enine [RHEA:70255]
  a beta-D-glucosyl-(1<->1')-N-acylsphing-4-enine + cholesterol = cholesteryl 3-beta-D-glucoside + an N-acylsphing-4-enine [RHEA:58264]
  a beta-D-galactosyl-(1<->1')-N-acylsphing-4-enine + H2O = D-galactose + an N-acylsphing-4-enine [RHEA:14297]
  a beta-D-galactosyl-(1<->1')-N-acylsphing-4-enine + cholesterol = cholesteryl 3-beta-D-galactoside + an N-acylsphing-4-enine [RHEA:70235]
  cholesteryl 3-beta-D-glucoside + H2O = cholesterol + D-glucose [RHEA:11956]
  a beta-D-glucosyl-(1<->1')-N-acylsphing-4-enine + H2O = an N-acylsphing-4-enine + D-glucose [RHEA:13269]
  beta-D-glucosyl-N-dodecanoylsphing-4-enine + cholesterol = N-dodecanoylsphing-4-enine + cholesteryl 3-beta-D-glucoside [RHEA:70307]
  beta-D-glucosyl-(1<->1)-N-octadecanoylsphing-4-enine + cholesterol = cholesteryl 3-beta-D-glucoside + N-octadecanoylsphing-4-enine [RHEA:70311]
  beta-D-xylosyl-(1<->1')-N-(9Z-octadecenoyl)-sphing-4-enine + cholesterol = cholesteryl 3-beta-D-xyloside + N-(9Z-octadecenoyl)-sphing-4-enine [RHEA:70251]
  beta-D-glucosyl-N-octanoylsphing-4E-enine + cholesterol = N-octanoylsphing-4-enine + cholesteryl 3-beta-D-glucoside [RHEA:70303]
  beta-D-glucosyl-(1<->1')-N-(15Z-tetracosenoyl)-sphing-4-enine + cholesterol = N-(15Z-tetracosenoyl)-sphing-4-enine + cholesteryl 3-beta-D-glucoside [RHEA:70315]
  a beta-D-xylosyl-(1<->1')-N-acylsphing-4-enine + cholesterol = cholesteryl 3-beta-D-xyloside + an N-acylsphing-4-enine [RHEA:70239]
Member: galactosylceramidase (EC 3.2.1.46); glucosylceramidase (EC 3.2.1.45). Genes: dap3 (A0A671MIQ8)
  a beta-D-galactosyl-(1<->1')-N-acylsphing-4-enine + cholesterol = cholesteryl 3-beta-D-galactoside + an N-acylsphing-4-enine [RHEA:70235]
  a beta-D-galactosyl-(1<->1')-N-acylsphing-4-enine + H2O = D-galactose + an N-acylsphing-4-enine [RHEA:14297]
  cholesteryl 3-beta-D-glucoside + H2O = cholesterol + D-glucose [RHEA:11956]
  a beta-D-glucosyl-(1<->1')-N-acylsphing-4-enine + H2O = an N-acylsphing-4-enine + D-glucose [RHEA:13269]
  a beta-D-glucosyl-(1<->1')-N-acylsphing-4-enine + cholesterol = cholesteryl 3-beta-D-glucoside + an N-acylsphing-4-enine [RHEA:58264]
  1-(beta-D-galactosyl)-N-dodecanoylsphing-4-enine + cholesterol = cholesteryl 3-beta-D-galactoside + N-dodecanoylsphing-4-enine [RHEA:70255]
  beta-D-glucosyl-N-(9Z-octadecenoyl)-sphing-4E-enine + cholesterol = N-(9Z-octadecenoyl)-sphing-4-enine + cholesteryl 3-beta-D-glucoside [RHEA:58324]
  beta-D-glucosyl-(1<->1)-N-octadecanoylsphing-4-enine + cholesterol = cholesteryl 3-beta-D-glucoside + N-octadecanoylsphing-4-enine [RHEA:70311]
  beta-D-xylosyl-(1<->1')-N-(9Z-octadecenoyl)-sphing-4-enine + cholesterol = cholesteryl 3-beta-D-xyloside + N-(9Z-octadecenoyl)-sphing-4-enine [RHEA:70251]
  beta-D-glucosyl-N-dodecanoylsphing-4-enine + cholesterol = N-dodecanoylsphing-4-enine + cholesteryl 3-beta-D-glucoside [RHEA:70307]
  beta-D-glucosyl-N-octanoylsphing-4E-enine + cholesterol = N-octanoylsphing-4-enine + cholesteryl 3-beta-D-glucoside [RHEA:70303]
  beta-D-glucosyl-(1<->1')-N-(15Z-tetracosenoyl)-sphing-4-enine + cholesterol = N-(15Z-tetracosenoyl)-sphing-4-enine + cholesteryl 3-beta-D-glucoside [RHEA:70315]
  a beta-D-xylosyl-(1<->1')-N-acylsphing-4-enine + cholesterol = cholesteryl 3-beta-D-xyloside + an N-acylsphing-4-enine [RHEA:70239]
Member: glucosylceramidase (EC 3.2.1.45); galactosylceramidase (EC 3.2.1.46). Genes: dap3 (A0A671MBL9)
  a beta-D-galactosyl-(1<->1')-N-acylsphing-4-enine + cholesterol = cholesteryl 3-beta-D-galactoside + an N-acylsphing-4-enine [RHEA:70235]
  1-(beta-D-galactosyl)-N-dodecanoylsphing-4-enine + cholesterol = cholesteryl 3-beta-D-galactoside + N-dodecanoylsphing-4-enine [RHEA:70255]
  beta-D-glucosyl-N-(9Z-octadecenoyl)-sphing-4E-enine + cholesterol = N-(9Z-octadecenoyl)-sphing-4-enine + cholesteryl 3-beta-D-glucoside [RHEA:58324]
  a beta-D-glucosyl-(1<->1')-N-acylsphing-4-enine + H2O = an N-acylsphing-4-enine + D-glucose [RHEA:13269]
  a beta-D-galactosyl-(1<->1')-N-acylsphing-4-enine + H2O = D-galactose + an N-acylsphing-4-enine [RHEA:14297]
  cholesteryl 3-beta-D-glucoside + H2O = cholesterol + D-glucose [RHEA:11956]
  a beta-D-glucosyl-(1<->1')-N-acylsphing-4-enine + cholesterol = cholesteryl 3-beta-D-glucoside + an N-acylsphing-4-enine [RHEA:58264]
  a beta-D-xylosyl-(1<->1')-N-acylsphing-4-enine + cholesterol = cholesteryl 3-beta-D-xyloside + an N-acylsphing-4-enine [RHEA:70239]
  beta-D-xylosyl-(1<->1')-N-(9Z-octadecenoyl)-sphing-4-enine + cholesterol = cholesteryl 3-beta-D-xyloside + N-(9Z-octadecenoyl)-sphing-4-enine [RHEA:70251]
  beta-D-glucosyl-(1<->1)-N-octadecanoylsphing-4-enine + cholesterol = cholesteryl 3-beta-D-glucoside + N-octadecanoylsphing-4-enine [RHEA:70311]
  beta-D-glucosyl-N-octanoylsphing-4E-enine + cholesterol = N-octanoylsphing-4-enine + cholesteryl 3-beta-D-glucoside [RHEA:70303]
  beta-D-glucosyl-(1<->1')-N-(15Z-tetracosenoyl)-sphing-4-enine + cholesterol = N-(15Z-tetracosenoyl)-sphing-4-enine + cholesteryl 3-beta-D-glucoside [RHEA:70315]
  beta-D-glucosyl-N-dodecanoylsphing-4-enine + cholesterol = N-dodecanoylsphing-4-enine + cholesteryl 3-beta-D-glucoside [RHEA:70307]

Pathway: cholesterol metabolism (steroid metabolism) in Sinocyclocheilus anshuiensis.
